IMP biosynthesis via de novo pathway in Flavobacterium gillisiae

Class: Purine metabolism. Proteins placed by automatic annotation (unreviewed entries).

Sub-pathway: IMP from 5-formamido-1-(5-phospho-D-ribosyl)imidazole-4-carboxamide
Step 1 of 1: IMP cyclohydrolase (EC 3.5.4.10); phosphoribosylaminoimidazolecarboxamide formyltransferase (EC 2.1.2.3). Genes: purH (SAMN05443667_106104, A0A1H4CLU5)
  IMP + H2O = 5-formamido-1-(5-phospho-D-ribosyl)imidazole-4-carboxamide [RHEA:18445]
  (6R)-10-formyltetrahydrofolate + 5-amino-1-(5-phospho-beta-D-ribosyl)imidazole-4-carboxamide = 5-formamido-1-(5-phospho-D-ribosyl)imidazole-4-carboxamide + (6S)-5,6,7,8-tetrahydrofolate [RHEA:22192]

Sub-pathway: N(1)-(5-phospho-D-ribosyl)glycinamide from 5-phospho-alpha-D-ribose 1-diphosphate
Step 2 of 2: phosphoribosylamine--glycine ligase (EC 6.3.4.13). Genes: purD (SAMN05443667_102308, A0A1H3Z938)
  5-phospho-beta-D-ribosylamine + glycine + ATP = N(1)-(5-phospho-beta-D-ribosyl)glycinamide + ADP + phosphate + H(+) [RHEA:17453]

Sub-pathway: N(2)-formyl-N(1)-(5-phospho-D-ribosyl)glycinamide from N(1)-(5-phospho-D-ribosyl)glycinamide (10-formyl THF route)
Step 1 of 1: phosphoribosylglycinamide formyltransferase 1 (EC 2.1.2.2). Genes: purN (SAMN05443667_109125, A0A1H4EDW1)
  N(1)-(5-phospho-beta-D-ribosyl)glycinamide + (6R)-10-formyltetrahydrofolate = N(2)-formyl-N(1)-(5-phospho-beta-D-ribosyl)glycinamide + (6S)-5,6,7,8-tetrahydrofolate + H(+) [RHEA:15053]

Sub-pathway: N(2)-formyl-N(1)-(5-phospho-D-ribosyl)glycinamide from N(1)-(5-phospho-D-ribosyl)glycinamide (formate route)
Step 1 of 1: phosphoribosylglycinamide formyltransferase 2 (EC 6.3.1.21). Genes: purT (SAMN05443667_101297, A0A1H3X0J2)
  N(1)-(5-phospho-beta-D-ribosyl)glycinamide + formate + ATP = N(2)-formyl-N(1)-(5-phospho-beta-D-ribosyl)glycinamide + ADP + phosphate + H(+) [RHEA:24829]

Sub-pathway: 5-amino-1-(5-phospho-D-ribosyl)imidazole from N(2)-formyl-N(1)-(5-phospho-D-ribosyl)glycinamide
Step 1 of 2: phosphoribosylformylglycinamidine synthase (EC 6.3.5.3). Genes: purL (SAMN05443667_114117, A0A1H4FRG0)
  N(2)-formyl-N(1)-(5-phospho-beta-D-ribosyl)glycinamide + L-glutamine + ATP + H2O = 2-formamido-N(1)-(5-O-phospho-beta-D-ribosyl)acetamidine + L-glutamate + ADP + phosphate + H(+) [RHEA:17129]
Step 2 of 2: phosphoribosylformylglycinamidine cyclo-ligase (EC 6.3.3.1). Genes: SAMN05443667_101710 (A0A1H3XXJ8)
  2-formamido-N(1)-(5-O-phospho-beta-D-ribosyl)acetamidine + ATP = 5-amino-1-(5-phospho-beta-D-ribosyl)imidazole + ADP + phosphate + H(+) [RHEA:23032]

Sub-pathway: 5-amino-1-(5-phospho-D-ribosyl)imidazole-4-carboxylate from 5-amino-1-(5-phospho-D-ribosyl)imidazole (N5-CAIR route)
Step 1 of 2: 5-(carboxyamino)imidazole ribonucleotide synthase (EC 6.3.4.18). Genes: purK (SAMN05443667_11044, A0A1H4EKR2)
  5-amino-1-(5-phospho-beta-D-ribosyl)imidazole + hydrogencarbonate + ATP = 5-carboxyamino-1-(5-phospho-D-ribosyl)imidazole + ADP + phosphate + 2 H(+) [RHEA:19317]
Step 2 of 2: 5-(carboxyamino)imidazole ribonucleotide mutase (EC 5.4.99.18). Genes: purE (SAMN05443667_11043, A0A1H4EL35)
  5-carboxyamino-1-(5-phospho-D-ribosyl)imidazole + H(+) = 5-amino-1-(5-phospho-D-ribosyl)imidazole-4-carboxylate [RHEA:13193]

Sub-pathway: 5-amino-1-(5-phospho-D-ribosyl)imidazole-4-carboxamide from 5-amino-1-(5-phospho-D-ribosyl)imidazole-4-carboxylate
Step 1 of 2: phosphoribosylaminoimidazolesuccinocarboxamide synthase (EC 6.3.2.6). Genes: purC (SAMN05443667_1167, A0A1H4G2D2)
  5-amino-1-(5-phospho-D-ribosyl)imidazole-4-carboxylate + L-aspartate + ATP = (2S)-2-[5-amino-1-(5-phospho-beta-D-ribosyl)imidazole-4-carboxamido]succinate + ADP + phosphate + 2 H(+) [RHEA:22628]
Step 2 of 2: adenylosuccinate lyase (EC 4.3.2.2). Genes: SAMN05443667_108158 (A0A1H4DWY2)
  (2S)-2-[5-amino-1-(5-phospho-beta-D-ribosyl)imidazole-4-carboxamido]succinate = 5-amino-1-(5-phospho-beta-D-ribosyl)imidazole-4-carboxamide + fumarate [RHEA:23920]
  N(6)-(1,2-dicarboxyethyl)-AMP = fumarate + AMP [RHEA:16853]

Sub-pathway: formate from 10-formyl-5,6,7,8-tetrahydrofolate
Step 1 of 1: formyltetrahydrofolate deformylase (EC 3.5.1.10). Genes: purU (SAMN05443667_101690, A0A1H3XYC4)
  (6R)-10-formyltetrahydrofolate + H2O = (6S)-5,6,7,8-tetrahydrofolate + formate + H(+) [RHEA:19833]
